Oxidative Phosphorylation in Marinobacter antarcticus CGMCC 1 10835
Subsystem of EMBL GEMs Marinobacter antarcticus CGMCC 1 10835, a genome-scale metabolic model of Marinobacter antarcticus CGMCC 1 10835. It holds 28 reactions and 52 genes.
The model file names no subsystems; reactions are grouped by the subsystem or pathway that their identifiers have in BiGG, VMH, KEGG or MetaCyc, so a group may be only a fragment of its pathway.

- ADP [cytosol] + Phosphate [cytosol] + 4 H+ [periplasm] -> ATP [cytosol] + 3 H+ [cytosol] + H2O [cytosol]. ATP synthase (four protons for one ATP) (periplasm) (EC 3.6.3.14), encoded by WP_026224019.1 and WP_072795365.1 and WP_072795367.1 and WP_072795370.1 and WP_072795372.1 and WP_072795374.1 and WP_072795376.1 and WP_072795378.1.
- ATP [cytosol] + H2O [cytosol] + Calcium [extracellular space] -> ADP [cytosol] + Calcium [cytosol] + H+ [cytosol] + Phosphate [cytosol]. Calcium transport via ABC system (EC 3.6.3.8), encoded by WP_072795517.1.
- 2 H+ [cytosol] + 0.5 O2 [cytosol] + Ubiquinol-8 [cytosol] -> H2O [cytosol] + Ubiquinone-8 [cytosol] + 2 H+ [periplasm]. Cytochrome oxidase bd (ubiquinol-8: 2 protons) (periplasm), encoded by WP_072797503.1 and WP_072797504.1.
- 2.5 H+ [cytosol] + 0.5 O2 [cytosol] + Ubiquinol-8 [cytosol] -> H2O [cytosol] + Ubiquinone-8 [cytosol] + 2.5 H+ [extracellular space]. Cytochrome oxidase bo3 (ubiquinol-8: 2.5 protons), encoded by WP_072794949.1 and WP_072794950.1 and WP_072794951.1 and WP_084063458.1.
- 4 H+ [cytosol] + 0.5 O2 [cytosol] + Ubiquinol-8 [cytosol] -> H2O [cytosol] + Ubiquinone-8 [cytosol] + 4 H+ [periplasm]. Cytochrome oxidase bo3 (ubiquinol-8: 4 protons) (periplasm), encoded by WP_072794949.1 and WP_072794950.1 and WP_072794951.1 and WP_084063458.1.
- Formate [cytosol] + 3 H+ [cytosol] + Ubiquinone-8 [cytosol] -> CO2 [cytosol] + Ubiquinol-8 [cytosol] + 2 H+ [extracellular space]. Formate dehydrogenase (quinone-8: 2 protons) (EC 1.2.2.1), encoded by WP_072798484.1.
- Glycerol 3-phosphate + Ubiquinone-8 -> Dihydroxyacetone phosphate + Ubiquinol-8 in the cytosol. Glycerol-3-phosphate dehydrogenase (ubiquinone-8), encoded by WP_072796945.1.
- Ubiquinone-8 [cytosol] + D-Glucose [periplasm] + H2O [periplasm] -> Ubiquinol-8 [cytosol] + D-Gluconate [periplasm] + H+ [periplasm]. Glucose dehydrogenase (ubiquinone-8 as acceptor) (periplasm), encoded by WP_072799109.1.
- L-Lactate + Ubiquinone-8 -> Pyruvate + Ubiquinol-8 in the cytosol. L-Lactate dehydrogenase (ubiquinone) (EC 1.1.2.3), encoded by WP_072796880.1.
- H+ + NADH + Ubiquinone-8 -> NAD+ + Ubiquinol-8 in the cytosol. NADH dehydrogenase (ubiquinone-8 ), encoded by WP_072795165.1 or WP_072795307.1.
- H+ + NADPH + Ubiquinone-8 -> NADP+ + Ubiquinol-8 in the cytosol. NADPH Quinone Reductase (Ubiquinone-8), encoded by WP_072796595.1.
- NAD+ + NADPH -> NADH + NADP+ in the cytosol. NAD transhydrogenase (EC 1.6.1.3), encoded by WP_072796848.1 or (WP_072795550.1 and WP_072795552.1).
- 2 H+ [cytosol] + Nitrate [cytosol] + Ubiquinol-8 [cytosol] -> H2O [cytosol] + Nitrite [cytosol] + Ubiquinone-8 [cytosol] + 2 H+ [extracellular space]. Nitrate reductase (Ubiquinol-8), encoded by WP_072796289.1 and WP_072796290.1 and WP_072796291.1 and WP_072797703.1.
- 2 H+ [cytosol] + Nitrate [cytosol] + Ubiquinol-8 [cytosol] -> H2O [cytosol] + Nitrite [cytosol] + Ubiquinone-8 [cytosol] + 2 H+ [periplasm]. Nitrate reductase (Ubiquinol-8) (periplasm), encoded by WP_072796289.1 and WP_072796290.1 and WP_072796291.1 and WP_072797703.1.
- H+ + NADPH + Ubiquinone -> NADP+ + Ubiquinol in the cytosol. QRr, encoded by WP_084063609.1.
- Ubiquinone-8 + Succinate -> Fumarate + Ubiquinol-8 in the cytosol. Succinate dehydrogenase (irreversible), encoded by WP_072798253.1 and WP_072798256.1 and WP_072798258.1 and WP_084063598.1.
- NADH [cytosol] + NADP+ [cytosol] + 2 H+ [extracellular space] -> 2 H+ [cytosol] + NAD+ [cytosol] + NADPH [cytosol]. NAD(P) transhydrogenase (EC 1.6.1.1), encoded by WP_072795550.1 and WP_072795552.1.
- NADH [cytosol] + NADP+ [cytosol] + 2 H+ [periplasm] -> 2 H+ [cytosol] + NAD+ [cytosol] + NADPH [cytosol]. NAD(P) transhydrogenase (periplasm) (EC 1.6.1.1), encoded by WP_072795550.1 and WP_072795552.1.
- H+ + NADPH + Oxidized thioredoxin -> NADP+ + Reduced thioredoxin in the cytosol. Thioredoxin reductase (NADPH) (EC 1.8.1.9), encoded by WP_072795519.1 or WP_072796497.1 or WP_072796998.1 or WP_084063560.1 or (WP_011784020.1 and WP_072796998.1) or (WP_072796156.1 and WP_072796998.1).
- 0.5 O2 + 2 Ferrocytochrome c C42H53FeN8O6S2 -> H2O + 2 Ferricytochrome c in the cytosol. CYO1b, encoded by (WP_072795241.1 and WP_072795242.1 and WP_072795243.1 and WP_072795244.1) or (WP_072796971.1 and WP_072796972.1 and WP_072796973.1 and WP_072796974.1).
- 2 H+ [cytosol] + Ubiquinol-8 [cytosol] + 2 Ferricytochrome c [cytosol] -> Ubiquinone-8 [cytosol] + 2 H+ [periplasm] + 2 Ferrocytochrome c C42H53FeN8O6S2 [cytosol]. CYO1 KT, encoded by WP_072798735.1 and WP_072798736.1 and WP_072798737.1.
- L-Lactate + Menaquinone 8 -> Menaquinol 8 + Pyruvate in the cytosol. L-Lactate dehydrogenase (menaquinone) (EC 1.1.2.3), encoded by WP_072796880.1.
- 2 H+ [cytosol] + Menaquinol 8 [cytosol] + Nitrate [cytosol] -> H2O [cytosol] + Menaquinone 8 [cytosol] + Nitrite [cytosol] + 2 H+ [extracellular space]. Nitrate reductase (Menaquinol-8), encoded by WP_072796289.1 and WP_072796290.1 and WP_072796291.1 and WP_072797703.1.
- H+ + Menaquinone 8 + NADH -> Menaquinol 8 + NAD+ in the cytosol. NADH dehydrogenase (menaquinone-8 & 0 protons), encoded by WP_072795165.1 or WP_072795307.1 or WP_072797895.1.
- 2 H+ [cytosol] + Menaquinol 8 [cytosol] + Nitrate [cytosol] -> H2O [cytosol] + Menaquinone 8 [cytosol] + Nitrite [cytosol] + 2 H+ [periplasm]. Nitrate reductase (Menaquinol-8) (periplasm), encoded by WP_072796289.1 and WP_072796290.1 and WP_072796291.1 and WP_072797703.1.
- H+ + Menaquinone 8 + NADPH -> Menaquinol 8 + NADP+ in the cytosol. NADPH Quinone Reductase (Menaquinone-8), encoded by WP_072797895.1.
- 2-Demethylmenaquinone 8 + H+ + NADH -> 2-Demethylmenaquinol 8 + NAD+ in the cytosol. NADH dehydrogenase (demethylmenaquinone-8 & 0 protons), encoded by WP_072795165.1 or WP_072795307.1.
- 2-Demethylmenaquinol 8 [cytosol] + H+ [extracellular space] + Trimethylamine N-oxide [extracellular space] -> 2-Demethylmenaquinone 8 [cytosol] + H2O [extracellular space] + Trimethylamine [extracellular space]. Trimethylamine N-oxide reductase (demethylmenaquinol 8), no gene assigned.

Genes: WP_026224019.1, WP_072795365.1, WP_072795367.1, WP_072795370.1, WP_072795372.1, WP_072795374.1, WP_072795376.1, WP_072795378.1, WP_072795517.1, WP_072795241.1, WP_072795242.1, WP_072795243.1, WP_072795244.1, WP_072796971.1, WP_072796972.1, WP_072796973.1, WP_072796974.1, WP_072798735.1, WP_072798736.1, WP_072798737.1, WP_072797503.1, WP_072797504.1, WP_072794949.1, WP_072794950.1, WP_072794951.1, WP_084063458.1, WP_072798484.1, WP_072796945.1, WP_072799109.1, WP_072796880.1, WP_072795165.1, WP_072795307.1, WP_072797895.1, WP_072796595.1, WP_072796848.1, WP_072795550.1, WP_072795552.1, WP_072796289.1, WP_072796290.1, WP_072796291.1, WP_072797703.1, WP_084063609.1, WP_072798253.1, WP_072798256.1, WP_072798258.1, WP_084063598.1, WP_072795519.1, WP_072796497.1, WP_072796998.1, WP_084063560.1, WP_011784020.1, WP_072796156.1